Organism: Qipengyuania algicida. Proteins placed by automatic annotation (unreviewed entries).

Member: UDP-glucose 4-epimerase (EC 5.1.3.2). Genes: galE (GRI58_12725, A0A845AJR3)
  UDP-alpha-D-glucose = UDP-alpha-D-galactose [RHEA:22168]

Pathway: galactose metabolism (carbohydrate metabolism) in Qipengyuania algicida.
